External stimuli response > pathogen > effector-triggered immunity (ETI) network > RIN4-RPM1 immune signalling
Fragaria vesca, MapMan bin assignment (PLAZA 5.0)

Identifier: 26.9.2.2
Parent bin: External stimuli response > pathogen > effector-triggered immunity (ETI) network
Child terms with annotated genes: External stimuli response > pathogen > effector-triggered immunity (ETI) network > RIN4-RPM1 immune signalling > CC-NLR-type effector receptor (RPM1) (10); External stimuli response > pathogen > effector-triggered immunity (ETI) network > RIN4-RPM1 immune signalling > RPM1-interacting factor (RIN4) (2); External stimuli response > pathogen > effector-triggered immunity (ETI) network > RIN4-RPM1 immune signalling > RIN4-protein kinase (RIPK) (1); External stimuli response > pathogen > effector-triggered immunity (ETI) network > RIN4-RPM1 immune signalling > RIN4-regulatory factor (GCN4) (2)

External stimuli response > pathogen > effector-triggered immunity (ETI) network > RIN4-RPM1 immune signalling > CC-NLR-type effector receptor (RPM1) (10):
- FvH4_3g11503
- FvH4_2g14914
- FvH4_3g11505
- FvH4_3g17401
- FvH4_2g00960
- FvH4_3g11504
- FvH4_3g11502
- FvH4_6g29690
- FvH4_3g11470
- FvH4_2g13150

External stimuli response > pathogen > effector-triggered immunity (ETI) network > RIN4-RPM1 immune signalling > RPM1-interacting factor (RIN4) (2):
- FvH4_2g18650
- FvH4_3g01180

External stimuli response > pathogen > effector-triggered immunity (ETI) network > RIN4-RPM1 immune signalling > RIN4-protein kinase (RIPK) (1):
FvH4_6g34900

External stimuli response > pathogen > effector-triggered immunity (ETI) network > RIN4-RPM1 immune signalling > RIN4-regulatory factor (GCN4) (2):
- FvH4_2g35540
- FvH4_6g37180
